Organism: Ostreococcus lucimarinus
Source: MapMan bin assignment (Mercator4 X4, Ensembl Plants 39)

Transporter (1):
- OSTLU_14537 (DMT family transporter: glucose-6-phosphate/phosphate)

MapMan bin: Secondary metabolism > terpenoids > methylerythritol phosphate pathway > 1-deoxy-d-xylulose 5-phosphate import
Identifier: 9.1.2.1
Parent bin: Secondary metabolism > terpenoids > methylerythritol phosphate pathway
Child terms with annotated genes: Secondary metabolism > terpenoids > methylerythritol phosphate pathway > 1-deoxy-d-xylulose 5-phosphate import > D-xylulose 5-phosphate transporter (1)
